L-tryptophan degradation VI (via tryptamine)

Organism: Zea mays Oh43
Source: MaizeGDB_E2P2_Oh43 E2P2 pathway table (computationally predicted pathway/genome database)

Identifier: PWY-3181
Pathway class: Alkaloid Biosynthesis; Nitrogen-Containing Secondary Compound Biosynthesis; L-tryptophan Degradation
Linked pathways: tryptamine -> tryptamine + secologanin <=> 3-α(S)-strictosidine + H2O
Evidence in the reference record: experimental
References: PMID 4036551

Summary (from the reference record of this pathway):
Tryptamine is an important molecule in eukaryotes. In mammals, tryptamine is an endogenous neuroactive metabolite of tryptophan, with behavioral, physiological and pharmacological effects [PMID 8098507]. In plants, tryptamine is a merging point of primary and secondary metabolism. Tryptamine, which is derived from tryptophan by the action of tryptophan decarboxylase, provides the indole unit of monoterpenoid-indole and derived alkaloids, many of which are psychoactive [PMID 8868227, 9490777]. Tryptophan decarboxylase has been cloned from Catharanthus roseus, and overexpressed in Nicotiana tabacum; it resulted in high tryptamine levels, and resistance to whitefly [PMID 12228625]. The pathway is widely spread in plants and fungi [PMID 8868227], but little information is available about tryptamine in bacterial metabolism. Mitoma and Udenfriend [PMID 14423022] have demonstrated that strains of Streptococcus faecalis possess tryptophan decarboxylase activity, transforming tryptophan to tryptamine. However, since their enzyme preparation also had tyrosine and phenylalanine decarboxylase activity, and taking into account the very high Km that enzyme had for tryptophan (13 mM), they were not sure whether tryptophan decarboxylation in that organism was a result of a distinct enzyme or an activity of aromatic L-amino acid decarboxylase (EC 4.1.1.28). Perley and Stowe [PMID 4960870] demonstrated production of tryptamine from tryptophan by Bacillus cereus strain KVT. The enzyme required pyridoxal phosphate as a cofactor, and had an optimum pH of 8.0. Buki et al [PMID 4036551] isolated and partially purified a tryptophan decarboxylase from another Bacillus strain. Nakazawa et al detected an aromatic L-amino acid decarboxylase in several bacterial species, which was highly active against tryptophan, forming tryptamine [PMID 4441405]. The highest activity was detected in several Micrococcus species. The carboxylase was produced constitutively, but was repressed by high concentrations of tryptamine. It has been suggested that the soil bacterium Azospirillum brasilense, which lives in association with the roots of grasses and cereals, possesses a pathway for the production of IAA from tryptophan via tryptamine [PMID 11129057]. The organism was able to convert tryptamine, which was added to the growth medium, to IAA, but no enzyme has been identified.

Reactions in order:
1. L-tryptophan + H+ => tryptamine + CO2 (EC 4.1.1.28, 4.1.1.105; AROMATIC-L-AMINO-ACID-DECARBOXYLASE-RXN)
   no enzyme is linked to this step in the database
2. tryptamine + H2O + dioxygen => ammonium + (indol-3-yl)acetaldehyde + hydrogen peroxide (EC 1.4.3.4; RXN-1401)
   no enzyme is linked to this step in the database
3. (indol-3-yl)acetaldehyde + dioxygen + H2O => H+ + (indol-3-yl)acetate + hydrogen peroxide (EC 1.2.3.7; INDOLE-3-ACETALDEHYDE-OXIDASE-RXN)
   enzyme: indole-3-acetaldehyde oxidase, encoded by Zm00039ab043480, Zm00039ab060670, Zm00039ab060680, Zm00039ab060710, Zm00039ab060720, Zm00039ab127690, Zm00039ab127990, Zm00039ab128000, Zm00039ab217950, Zm00039ab228840, Zm00039ab283190, Zm00039ab306580, Zm00039ab310940

Genes (13): Zm00039ab043480, Zm00039ab060670, Zm00039ab060680, Zm00039ab060710, Zm00039ab060720, Zm00039ab127690, Zm00039ab127990, Zm00039ab128000, Zm00039ab217950, Zm00039ab228840, Zm00039ab283190, Zm00039ab306580, Zm00039ab310940
